Heme O biosynthesis in Neiella marina

Class: Porphyrin-containing compound metabolism. Proteins placed by automatic annotation (unreviewed entries).

Sub-pathway: heme O from protoheme
Step 1 of 1: heme o synthase (EC 2.5.1.141). Genes: cyoE (GCM10011369_33350, A0A8J2XRD1)
  heme b + (2E,6E)-farnesyl diphosphate + H2O = Fe(II)-heme o + diphosphate [RHEA:28070]
